Organism: Deinococcus humi. Proteins placed by automatic annotation (unreviewed entries).

Other members. Genes: lspA (HNQ08_003487, A0A7W8JWP2), lspA (HNQ08_003575, A0A7W8JX58), lspA (HNQ08_004727, A0A7W8K185)

Pathway: lipoprotein biosynthesis (signal peptide cleavage) (protein modification) in Deinococcus humi.
